Organism: Pseudoxanthomonas taiwanensis J19. Proteins placed by automatic annotation (unreviewed entries).

Sub-pathway: 2-dehydro-3-deoxy-D-gluconate from pectin
Step 4 of 5: 5-dehydro-4-deoxy-D-glucuronate isomerase (EC 5.3.1.17). Genes: kduI (L613_000200000610, A0A562DZE8)
  5-dehydro-4-deoxy-D-glucuronate = 3-deoxy-D-glycero-2,5-hexodiulosonate [RHEA:23896]

Pathway: pectin degradation (glycan metabolism) in Pseudoxanthomonas taiwanensis J19.
